Pyruvate metabolism in Zunongwangia mangrovi DSM 24499
Subsystem of EMBL GEMs Zunongwangia mangrovi DSM 24499, a genome-scale metabolic model of Zunongwangia mangrovi DSM 24499. It holds 6 reactions and 5 genes.
The model file names no subsystems; reactions are grouped by the subsystem or pathway that their identifiers have in BiGG, VMH, KEGG or MetaCyc, so a group may be only a fragment of its pathway.

1. Acetate kinase (ACKr), EC 2.7.2.15
   Acetate + ATP <=> Acetyl phosphate + ADP  (cytosol)
   Genes: WP_092543729.1

2. Phosphotransacetylase (PTAr), EC 2.3.1.8
   Acetyl-CoA + Phosphate <=> Acetyl phosphate + CoA  (cytosol)
   Genes: WP_092543731.1

3. Acetyl-CoA synthetase (ACS), EC 6.2.1.1
   Acetate + ATP + CoA => Acetyl-CoA + AMP + Diphosphate  (cytosol)
   Genes: WP_092542376.1

4. Aldose reductase (acetol) (ALR3)
   Acetol + H+ + NADPH => (S)-Propane-1,2-diol + NADP+  (cytosol)

5. (S)-Malate:(acceptor) oxidoreductase (DMALRED), EC 1.1.5.4
   FAD + L-Malate => FADH2 + Oxaloacetate  (cytosol)
   Genes: WP_092544175.1

6. D-lactate dehydrogenase (LDH_D), EC 1.1.1.28
   D-Lactate + NAD+ <=> H+ + NADH + Pyruvate  (cytosol)
   Genes: WP_092539804.1